Organism: Luteibacter rhizovicinus DSM 16549. Proteins placed by automatic annotation (unreviewed entries).

Sub-pathway: isocitrate from oxaloacetate
Step 1 of 2: citrate synthase (unknown stereospecificity) (EC 2.3.3.16); citrate (Si)-synthase (EC 2.3.3.1). Genes: BJI69_04480 (A0A0G9HL24)
  oxaloacetate + acetyl-CoA + H2O = citrate + CoA + H(+) [RHEA:16845]
Step 1 of 2: citrate synthase (unknown stereospecificity) (EC 2.3.3.16); citrate (Si)-synthase (EC 2.3.3.1); 2-methylcitrate synthase (EC 2.3.3.5). Genes: BJI69_12305 (A0A0G9HF75)
  oxaloacetate + acetyl-CoA + H2O = citrate + CoA + H(+) [RHEA:16845]
  propanoyl-CoA + oxaloacetate + H2O = (2S,3S)-2-methylcitrate + CoA + H(+) [RHEA:23780]
Step 2 of 2: aconitate hydratase (EC 4.2.1.3). Genes: BJI69_14030 (A0A0G9HFJ3)
  citrate = D-threo-isocitrate [RHEA:10336]

Sub-pathway: succinate from succinyl-CoA (ligase route)
Step 1 of 1: succinate--CoA ligase (ADP-forming) (EC 6.2.1.5); succinate--CoA ligase (GDP-forming) (EC 6.2.1.4). Genes: sucC (BJI69_03440, A0A0G9H6R3), sucD (BJI69_03435, A0A0G9H8G6)
  succinate + ATP + CoA = succinyl-CoA + ADP + phosphate [RHEA:17661]
  GTP + succinate + CoA = succinyl-CoA + GDP + phosphate [RHEA:22120]

Sub-pathway: fumarate from succinate (eukaryal route)
Step 1 of 1: succinate dehydrogenase (EC 1.3.5.1). Genes: BJI69_16720 (A0A0G9HJX7)
  a quinone + succinate = fumarate + a quinol [RHEA:40523]

Sub-pathway: (S)-malate from fumarate
Step 1 of 1: fumarate hydratase (EC 4.2.1.2). Genes: aspA (BJI69_21130, A0A0G9H4K6)
  (S)-malate = fumarate + H2O [RHEA:12460]

Not placed at a step:
Other members. Genes: BJI69_16715 (A0A0G9HEM0)

Pathway: tricarboxylic acid cycle (carbohydrate metabolism) in Luteibacter rhizovicinus DSM 16549.
